DTDP-L-rhamnose biosynthesis in Adhaeribacter arboris

Class: Carbohydrate biosynthesis. Proteins placed by automatic annotation (unreviewed entries).

Member: dTDP-4-dehydrorhamnose 3,5-epimerase (EC 5.1.3.13). Genes: rfbC (AHMF7605_21080, A0A2T2YJY8)
  dTDP-4-dehydro-6-deoxy-alpha-D-glucose = dTDP-4-dehydro-beta-L-rhamnose [RHEA:16969]
Member: dTDP-4-dehydrorhamnose reductase (EC 1.1.1.133). Genes: AHMF7605_13405 (A0A2T2YFZ1), AHMF7605_24360 (A0A2T2YLN9)
  dTDP-beta-L-rhamnose + NADP(+) = dTDP-4-dehydro-beta-L-rhamnose + NADPH + H(+) [RHEA:21796]
